GMP biosynthesis in Alginatibacterium sediminis

Class: Purine metabolism. Proteins placed by automatic annotation (unreviewed entries).

Sub-pathway: GMP from XMP (L-Gln route)
Step 1 of 1: GMP synthase (glutamine-hydrolyzing) (EC 6.3.5.2). Genes: guaA (DBZ36_14290, A0A420E8B1)
  XMP + L-glutamine + ATP + H2O = GMP + L-glutamate + AMP + diphosphate + 2 H(+) [RHEA:11680]
